Inorganic Ion Transport and Metabolism in Paenisporosarcina indica PN2
Subsystem of EMBL GEMs Paenisporosarcina indica PN2, a genome-scale metabolic model of Paenisporosarcina indica PN2. It holds 15 reactions and 6 genes.
The model file names no subsystems; reactions are grouped by the subsystem or pathway that their identifiers have in BiGG, VMH, KEGG or MetaCyc, so a group may be only a fragment of its pathway.

reaction | equation | compartment | EC | gene rule | PMID
CD2tpp: Cadmium (+2) transport in via permease (no H+) | Cadmium [periplasm] -> Cadmium [cytosol] | several | - | WP_075619329.1 | -
CLt3_2pp: Chloride transport out via proton antiport (2:1) (periplasm) | H+ [cytosol] + 2 Chloride [periplasm] -> 2 Chloride [cytosol] + H+ [periplasm] | several | - | - | -
COBALT2tpp: Cobalt transport in via permease (no H+) | Co2+ [periplasm] -> Co2+ [cytosol] | several | - | WP_075619329.1 | -
CU2tpp: Copper transport in via permease (no H+) | Cu2+ [periplasm] -> Cu2+ [cytosol] | several | - | WP_075619329.1 | -
FE2abcpp: Iron (II) transport via ABC system (periplasm) | ATP [cytosol] + H2O [cytosol] + Fe2+ [periplasm] -> ADP [cytosol] + Fe2+ [cytosol] + H+ [cytosol] + Phosphate [cytosol] | several | - | WP_075619118.1 | -
FE2tpp: Iron (+2) transport in via permease (no H+) | Fe2+ [periplasm] -> Fe2+ [cytosol] | several | - | WP_075619329.1 | -
MG2uabcpp: Magnesium (Mg+2) ABC transporter (ubtake, periplasm) | ATP [cytosol] + H2O [cytosol] + Magnesium [periplasm] -> ADP [cytosol] + H+ [cytosol] + Magnesium [cytosol] + Phosphate [cytosol] | several | 3.6.3.2 | WP_075620506.1 | -
MN2tpp: Manganese transport in via permease (no H+) | Mn2+ [periplasm] -> Mn2+ [cytosol] | several | - | WP_075619329.1 | -
NAt3pp: Sodium transport out via proton antiport (cytoplasm to periplasm) | Sodium [cytosol] + H+ [periplasm] -> H+ [cytosol] + Sodium [periplasm] | several | - | WP_075617175.1 or WP_075618448.1 | -
NH4tpp: Ammonia reversible transport (periplasm) | Ammonium [periplasm] <-> Ammonium [cytosol] | several | - | none (spontaneous) | -
NI2t3pp: Nickle (Ni+2) transport out via proton antiport (periplasm) | Nickel [cytosol] + H+ [periplasm] -> H+ [cytosol] + Nickel [periplasm] | several | - | - | -
SO4t2pp: Sulfate transport in via proton symport (periplasm to cytoplasm) | H+ [periplasm] + Sulfate [periplasm] -> H+ [cytosol] + Sulfate [cytosol] | several | - | - | -
ZN2tpp: Zinc transport in via permease (no H+) | Zinc [periplasm] -> Zinc [cytosol] | several | - | WP_075619329.1 | -
Kt2pp: Potassium transport in via proton symport (periplasm) | H+ [periplasm] + Potassium [periplasm] -> H+ [cytosol] + Potassium [cytosol] | several | - | WP_084544058.1 | -
Kt3pp: Potassium transport out via proton antiport (periplasm) | Potassium [cytosol] + H+ [periplasm] -> H+ [cytosol] + Potassium [periplasm] | several | - | WP_075617175.1 | -